Protein homeostasis > ubiquitin-proteasome system > ubiquitin-fold protein conjugation > ubiquitin conjugation (ubiquitylation) > ubiquitin-ligase E3 activities > RING-domain E3 ligase activities > RING-H2-class ligase activities > ubiquitin protein ligase (BRH)
Petunia axillaris, MapMan bin assignment (PLAZA 5.0)

Identifier: 19.2.2.1.4.3.3.8
Parent bin: Protein homeostasis > ubiquitin-proteasome system > ubiquitin-fold protein conjugation > ubiquitin conjugation (ubiquitylation) > ubiquitin-ligase E3 activities > RING-domain E3 ligase activities > RING-H2-class ligase activities

Genes assigned to this bin (2):
- Peaxi162Scf00074g00201
- Peaxi162Scf00102g00169
